UDP-D-apiose biosynthesis

Organism: Pinus taeda
Source: Plant Reactome R-PTA-5654894; GO: UDP-D-apiose biosynthetic process (GO:0033352)

Inferred computationally, by protein orthology, from the curated rice pathway; names of forms and residue numbers follow that pathway's proteins.

Part of: Carbohydrate metabolism

Steps:

Step 1: UDP-?-D-glucuronate [cytosol]->UDP-alpha-D-apiose [cytosol]
Equation: UDP-?-D-glucuronate + H+ => UDP-alpha-D-apiose + CO2
Takes place in: cytosol
Enzyme or catalyst: PITA_000010229-RA, catalytic activity
Where:
  UDP-?-D-glucuronate = UDP-alpha-D-glucuronate(3-)

Genes (1): PITA_000010229-RA